Thiamine diphosphate biosynthesis in Lentilactobacillus farraginis DSM 18382 = JCM 14108

Class: Cofactor biosynthesis. Proteins placed by automatic annotation (unreviewed entries).

Sub-pathway: 4-methyl-5-(2-phosphoethyl)-thiazole from 5-(2-hydroxyethyl)-4-methylthiazole
Step 1 of 1: hydroxyethylthiazole kinase (EC 2.7.1.50). Genes: thiM (FD41_GL002721, X0QDJ0)
  5-(2-hydroxyethyl)-4-methylthiazole + ATP = 4-methyl-5-(2-phosphooxyethyl)-thiazole + ADP + H(+) [RHEA:24212]

Sub-pathway: thiamine phosphate from 4-amino-2-methyl-5-diphosphomethylpyrimidine and 4-methyl-5-(2-phosphoethyl)-thiazole
Step 1 of 1: thiamine phosphate synthase (EC 2.5.1.3). Genes: thiE (FD41_GL000502, X0QGY7)
  4-methyl-5-(2-phosphooxyethyl)-thiazole + 4-amino-2-methyl-5-(diphosphooxymethyl)pyrimidine + H(+) = thiamine phosphate + diphosphate [RHEA:22328]
  2-[(2R,5Z)-2-carboxy-4-methylthiazol-5(2H)-ylidene]ethyl phosphate + 4-amino-2-methyl-5-(diphosphooxymethyl)pyrimidine + 2 H(+) = thiamine phosphate + CO2 + diphosphate [RHEA:47844]
  2-(2-carboxy-4-methylthiazol-5-yl)ethyl phosphate + 4-amino-2-methyl-5-(diphosphooxymethyl)pyrimidine + 2 H(+) = thiamine phosphate + CO2 + diphosphate [RHEA:47848]
Step 1 of 1: thiamine phosphate synthase (EC 2.5.1.3). Genes: thiE (FD41_GL002723, X0PHZ5)
  4-methyl-5-(2-phosphooxyethyl)-thiazole + 4-amino-2-methyl-5-(diphosphooxymethyl)pyrimidine + H(+) = thiamine phosphate + diphosphate [RHEA:22328]
  2-(2-carboxy-4-methylthiazol-5-yl)ethyl phosphate + 4-amino-2-methyl-5-(diphosphooxymethyl)pyrimidine + 2 H(+) = thiamine phosphate + CO2 + diphosphate [RHEA:47848]
  2-[(2R,5Z)-2-carboxy-4-methylthiazol-5(2H)-ylidene]ethyl phosphate + 4-amino-2-methyl-5-(diphosphooxymethyl)pyrimidine + 2 H(+) = thiamine phosphate + CO2 + diphosphate [RHEA:47844]

Not placed at a step:
Member: tRNA uracil 4-sulfurtransferase (EC 2.8.1.4). Genes: thiI (FD41_GL002263, X0PET1)
  [ThiI sulfur-carrier protein]-S-sulfanyl-L-cysteine + a uridine in tRNA + 2 reduced [2Fe-2S]-[ferredoxin] + ATP + H(+) = [ThiI sulfur-carrier protein]-L-cysteine + a 4-thiouridine in tRNA + 2 oxidized [2Fe-2S]-[ferredoxin] + AMP + diphosphate [RHEA:24176]
  [ThiS sulfur-carrier protein]-C-terminal Gly-Gly-AMP + S-sulfanyl-L-cysteinyl-[cysteine desulfurase] + AH2 = [ThiS sulfur-carrier protein]-C-terminal-Gly-aminoethanethioate + L-cysteinyl-[cysteine desulfurase] + A + AMP + 2 H(+) [RHEA:43340]
Member: thiazole synthase (EC 2.8.1.10). Genes: thiG (FD41_GL000499, X0PKM8)
  [ThiS sulfur-carrier protein]-C-terminal-Gly-aminoethanethioate + 2-iminoacetate + 1-deoxy-D-xylulose 5-phosphate = [ThiS sulfur-carrier protein]-C-terminal Gly-Gly + 2-[(2R,5Z)-2-carboxy-4-methylthiazol-5(2H)-ylidene]ethyl phosphate + 2 H2O + H(+) [RHEA:26297]
Member: aminopyrimidine aminohydrolase (EC 3.5.99.2). Genes: FD41_GL001449 (X0PI91), FD41_GL002801 (A0A0R1W3C0)
  4-amino-5-aminomethyl-2-methylpyrimidine + H2O = 4-amino-5-hydroxymethyl-2-methylpyrimidine + NH4(+) [RHEA:31799]
  thiamine + H2O = 5-(2-hydroxyethyl)-4-methylthiazole + 4-amino-5-hydroxymethyl-2-methylpyrimidine + H(+) [RHEA:17509]
